EMBL GEMs Lactobacillus rennini DSM 20253: Energy Metabolism
Organism: Lactobacillus rennini DSM 20253
3 reactions and 3 genes.
The model file names no subsystems; reactions are grouped by the subsystem or pathway that their identifiers have in BiGG, VMH, KEGG or MetaCyc, so a group may be only a fragment of its pathway.

1. Quinon:iron(III) oxidoreductase (FERIRDe)
   2 Fe3+ [extracellular space] + Ubiquinol [cytosol] → 2 Fe2+ [extracellular space] + 2 H+ [extracellular space] + Ubiquinone [cytosol]

2. NAD:FAD oxidoreductase (NADFADOR)
   FADH2 + 2 NAD+ + Ferredoxin (reduced form 4:2) ⇌ FAD + 2 NADH + Ferredoxin (oxidized form 4:2)  (cytosol)
   Genes: WP_057873186.1 and WP_057873187.1

3. NADH dehydrogenase (NADHDH)
   3 H+ [cytosol] + NADH [cytosol] + Ubiquinone [cytosol] → NAD+ [cytosol] + 2 H+ [extracellular space] + Ubiquinol [cytosol]
   Genes: WP_083485601.1

Genes: WP_057873186.1, WP_057873187.1, WP_083485601.1